A KEGG organism pathway
Organism: Salpingoeca rosetta (Eukaryotes > Protists > other Opisthokonta > Choanoflagellates)
The steps and any description are KEGG's general ones. This genome's genes are matched to them by orthology.

Interactions and regulation (reference wiring, genes placed by orthology):
  Key: -> activation, -| inhibition, => induced expression, =| repressed expression, --- binding, -+- dissociation, ..> indirect effect, -/- lost interaction, ... state change.
  PTSG_12077 [HGS] --- PTSG_02006 [TSG101]
  PTSG_01718 [TRPO3]/PTSG_09041 [TRPO3] --- PTSG_08110 [CPSF6_7]
  PTSG_08110 [CPSF6_7] --- PTSG_01718 [TRPO3]/PTSG_09041 [TRPO3]
  PTSG_06499 [RAN] --- PTSG_04428 [XPO1]
  PTSG_10173 [CDK9] phosphorylates PTSG_06463 [TH1L] and PTSG_04238 [SUPT4H1]/PTSG_12984 [SUPT5H]

Genes:
  PTSG_04107: SAM domain and HD domain-containing protein 1 [K22544; EC 3.1.5.-]
  PTSG_04856: SAM domain-containing protein [K22544; EC 3.1.5.-]
  PTSG_01411: peptidyl-prolyl cis-trans isomerase pin1 [K09578; EC 5.2.1.8]
  PTSG_02690: peptidylprolyl cis/trans isomerase [K09578; EC 5.2.1.8]
  PTSG_08750: uncharacterized protein [K11648]
  PTSG_08110: uncharacterized protein [K14398]
  PTSG_01718: uncharacterized protein [K15436]
  PTSG_09041: uncharacterized protein [K15436]
  PTSG_03188: ran-binding protein 1 [K12172; EC 2.3.2.-]
  PTSG_00169: CBP-A protein [K04498; EC 2.3.1.48]
  PTSG_10173: CMGC/CDK protein kinase [K02211; EC 2.7.11.22, 2.7.11.23]
  PTSG_06463: uncharacterized protein [K15181]
  PTSG_04238: transcription elongation factor SPT4 [K15171]
  PTSG_12984: uncharacterized protein [K15172]
  PTSG_04428: nuclear export factor CRM1 [K14290]
  PTSG_06499: uncharacterized protein [K07936]
  PTSG_12077: uncharacterized protein [K12182]
  PTSG_02006: uncharacterized protein [K12183]
  PTSG_04736: uncharacterized protein [K12195]
  PTSG_08328: uncharacterized protein [K12194]
  PTSG_00583: uncharacterized protein [K12200]
  PTSG_04231: uncharacterized protein [K12196]
  PTSG_07213: skd/vacuolar sorting protein [K12196]

The pathway described above: Viral life cycle - HIV-1 - Salpingoeca rosetta
KEGG pathway sre03250
Class: Genetic Information Processing > Information processing in viruses
